Polypeptide chain elongation in Loktanella atrilutea

Class: Protein biosynthesis. Proteins placed by automatic annotation (unreviewed entries).

Other members. Genes: efp (SAMN05444339_101124, A0A1M4SSR3)
